sphingolipid biosynthesis (yeast) in Ectocarpus crouaniorum
Subsystem of 16bestgem Ectocarpus crouaniorum 2c MALE, a genome-scale metabolic model of Ectocarpus crouaniorum. It holds 5 reactions and 6 genes.

- H+ + stearoyl-CoA + L-serine → C20 3-dehydrosphinganine + CO2 + CoA in the cytosol. RXN-20396, encoded by (E_crouaniorum_2c_M_contig5_14148_1) or (E_crouaniorum_2c_M_contig25_7703_1).
- C20 3-dehydrosphinganine + NADPH + H+ → C20 sphinganine + NADP+ in the cytosol. RXN-12642, encoded by (E_crouaniorum_2c_M_contig18_4231_1) or (E_crouaniorum_2c_M_contig22_6643_1).
- a 1-phosphatidyl-1D-myo-inositol + a very-long-chain (2'R)-2'-hydroxy-phytoceramide → a 1,2-diacyl-sn-glycerol + (4R)-4-hydroxy-N-[(2R)-2-hydroxy-very-long-chain-acyl]-1-O-[(1D-myo-inositol-1-O-yl)hydroxyphosphoryl]sphinganine in the cytosol. inositol phosphoceramide synthase, encoded by E_crouaniorum_2c_M_contig48_13510_1 and E_crouaniorum_2c_M_contig5_13900_1.
- palmitoyl-CoA + L-serine + H+ → 3-dehydrosphinganine + CO2 + CoA in the cytosol. Palmitoyl-CoA:L-serine C-palmitoyltransferase (decarboxylating), encoded by (E_crouaniorum_2c_M_contig25_7703_1) or (E_crouaniorum_2c_M_contig5_14148_1).
- NADPH + H+ + 3-dehydrosphinganine → sphinganine + NADP+ in the cytosol. Sphinganine:NADP+ 3-oxidoreductase, encoded by (E_crouaniorum_2c_M_contig22_6643_1) or (E_crouaniorum_2c_M_contig18_4231_1).

Genes: E_crouaniorum_2c_M_contig22_6643_1, E_crouaniorum_2c_M_contig18_4231_1, E_crouaniorum_2c_M_contig5_14148_1, E_crouaniorum_2c_M_contig25_7703_1, E_crouaniorum_2c_M_contig48_13510_1, E_crouaniorum_2c_M_contig5_13900_1